Organism: Orbilia oligospora ATCC 24927. Proteins placed by automatic annotation (unreviewed entries).

Sub-pathway: all-trans-phytoene from geranylgeranyl diphosphate
Step 1 of 1: 15-cis-phytoene synthase (EC 2.5.1.32); lycopene beta-cyclase (EC 5.5.1.19). Genes: AOL_s00004g586 (G1WZ75)
  2 (2E,6E,10E)-geranylgeranyl diphosphate = 15-cis-phytoene + 2 diphosphate [RHEA:34475]
  all-trans-lycopene = gamma-carotene [RHEA:32219]
  gamma-carotene = all-trans-beta-carotene [RHEA:32239]

Pathway: phytoene biosynthesis (carotenoid biosynthesis) in Orbilia oligospora ATCC 24927.
